# Phytohormone action > strigolactone > biosynthesis > monooxygenase (MAX1)

Organism: Brassica rapa
Source: MapMan bin assignment (PLAZA 5.0)

Genes assigned to this bin (1):
- BraA03t11923Z

Identifier: 11.9.1.4
Parent bin: Phytohormone action > strigolactone > biosynthesis
